Thiamine diphosphate biosynthesis in Veillonella dispar ATCC 17748

Class: Cofactor biosynthesis. Proteins placed by automatic annotation (unreviewed entries).

Sub-pathway: thiamine phosphate from 4-amino-2-methyl-5-diphosphomethylpyrimidine and 4-methyl-5-(2-phosphoethyl)-thiazole
Step 1 of 1: thiamine phosphate synthase (EC 2.5.1.3); hydroxyethylthiazole kinase (EC 2.7.1.50). Genes: thiE (VEIDISOL_01869, C4FSH9)
  2-(2-carboxy-4-methylthiazol-5-yl)ethyl phosphate + 4-amino-2-methyl-5-(diphosphooxymethyl)pyrimidine + 2 H(+) = thiamine phosphate + CO2 + diphosphate [RHEA:47848]
  4-methyl-5-(2-phosphooxyethyl)-thiazole + 4-amino-2-methyl-5-(diphosphooxymethyl)pyrimidine + H(+) = thiamine phosphate + diphosphate [RHEA:22328]
  2-[(2R,5Z)-2-carboxy-4-methylthiazol-5(2H)-ylidene]ethyl phosphate + 4-amino-2-methyl-5-(diphosphooxymethyl)pyrimidine + 2 H(+) = thiamine phosphate + CO2 + diphosphate [RHEA:47844]
  5-(2-hydroxyethyl)-4-methylthiazole + ATP = 4-methyl-5-(2-phosphooxyethyl)-thiazole + ADP + H(+) [RHEA:24212]

Sub-pathway: thiamine diphosphate from thiamine phosphate
Step 1 of 1: thiamine-phosphate kinase (EC 2.7.4.16). Genes: thiL (VEIDISOL_01002, C4FQD6)
  thiamine phosphate + ATP = thiamine diphosphate + ADP [RHEA:15913]
